NAD metabolism in Cellulosilyticum lentocellum DSM 5427
Subsystem of AGORA2 Cellulosilyticum lentocellum DSM 5427, a genome-scale metabolic model of Cellulosilyticum lentocellum DSM 5427, version 2.01. It holds 18 reactions and 16 genes.

- L-aspartate + H2O + O2 -> Hydrogen peroxide + Ammonium + Oxaloacetate in the cytosol. L-aspartate oxidase (EC 1.4.3.16), encoded by g.2732.peg.3557.
- L-aspartate + O2 -> Hydrogen peroxide + H+ + Iminoaspartate in the cytosol. L-aspartate oxidase (EC 1.4.3.16), encoded by g.2732.peg.3557.
- Dihydroxyacetone phosphate + Iminoaspartate -> 2 H2O + phosphate + quinolinate(2-) in the cytosol. quinolinate synthase (EC 4.1.99.-), encoded by g.2732.peg.3469.
- 2 H+ + 5-Phospho-alpha-D-ribose 1-diphosphate + quinolinate(2-) -> CO2 + Nicotinate D-ribonucleotide + Diphosphate in the cytosol. Nicotinate-Nucleotide Diphosphorylase (Carboxylating) (EC 2.4.2.19), encoded by g.2732.peg.3857 or g.2732.peg.644.
- ATP + H+ + Nicotinate D-ribonucleotide -> Deamino-NAD+ + Diphosphate in the cytosol. Nicotinate-Nucleotide Adenylyltransferase (EC 2.7.7.1, 2.7.7.18), encoded by g.2732.peg.1480 or g.2732.peg.1480.
- ATP + Deamino-NAD+ + Ammonium -> AMP + H+ + NAD+ + Diphosphate in the cytosol. NAD synthase (nh3) (EC 6.3.1.5, 6.3.5.1), encoded by g.2732.peg.202 or g.2732.peg.3860.
- ATP + Deamino-NAD+ + L-glutamine + H2O -> AMP + L-glutamate + H+ + NAD+ + Diphosphate in the cytosol. NAD Synthase (Glutamine-Hydrolysing) (EC 6.3.5.1), encoded by g.2732.peg.202 or g.2732.peg.3860.
- 5,6-Dimethylbenzimidazole + Nicotinate D-ribonucleotide -> N1-(5-Phospho-alpha-D-ribosyl)-5,6-dimethylbenzimidazole + H+ + Nicotinate in the cytosol. Nicotinate-nucleotide dimethylbenzimidazole phosphoribosyltransferase (EC 2.4.2.21), encoded by g.2732.peg.1566.
- H+ + Nicotinate + 5-Phospho-alpha-D-ribose 1-diphosphate -> Nicotinate D-ribonucleotide + Diphosphate in the cytosol. NAPRTase (EC 2.4.2.11), encoded by g.2732.peg.1181.
- H2O + NMN <-> Ammonium + Nicotinate D-ribonucleotide in the cytosol. Nicotinamide-D-Ribonucleotide Amidohydrolase (EC 3.5.1.42), encoded by g.2732.peg.2517.
- H+ + Nicotinate + alpha-D-Ribose 1-phosphate <-> Nicotinate D-ribonucleoside + phosphate in the cytosol. nucleotide phosphatase (EC 2.4.2.1), encoded by g.2732.peg.3444.
- ATP + NAD+ -> ADP + H+ + NADP+ in the cytosol. NAD Kinase (EC 2.7.1.23), encoded by g.2732.peg.3418.
- dTTP + NAD+ -> dTDP + H+ + NADP+ in the cytosol. NAD kinase (dTTP) (EC 2.7.1.23), encoded by g.2732.peg.3418.
- ATP + H+ + NMN -> NAD+ + Diphosphate in the cytosol. nicotinamide-nucleotide adenylyltransferase (EC 2.7.7.1, 2.7.7.18), encoded by g.2732.peg.921 or g.2732.peg.1480.
- ADP + H+ + NMN -> ATP + N-Ribosylnicotinamide in the cytosol. NMN phosphatase (EC 3.1.3.2), encoded by g.2732.peg.921 or g.2732.peg.2393.
- phosphate + N-Ribosylnicotinamide <-> H+ + Nicotinamide + alpha-D-Ribose 1-phosphate in the cytosol. Purine-Nucleoside Phosphorylase (EC 2.4.2.-, 2.4.2.1), encoded by g.2732.peg.3444.
- H+ + Nicotinamide + 5-Phospho-alpha-D-ribose 1-diphosphate -> NMN + Diphosphate in the cytosol. Nicotinamide Ribotide (NMN) Synthetase (EC 2.4.2.12), encoded by g.2732.peg.3220.
- H2O + Nicotinamide -> Nicotinate + Ammonium in the cytosol. nicotinamidase (EC 3.5.1.19), encoded by g.2732.peg.3298.

Genes: g.2732.peg.3557, g.2732.peg.3418, g.2732.peg.202, g.2732.peg.3860, g.2732.peg.1181, g.2732.peg.921, g.2732.peg.1480, g.2732.peg.2393, g.2732.peg.3220, g.2732.peg.3298, g.2732.peg.1566, g.2732.peg.3857, g.2732.peg.644, g.2732.peg.3444, g.2732.peg.3469, g.2732.peg.2517